Organism: Thioalkalivibrio paradoxus ARh 1. Proteins placed by automatic annotation (unreviewed entries).

Sub-pathway: S-adenosylmethioninamine from S-adenosyl-L-methionine
Step 1 of 1: adenosylmethionine decarboxylase (EC 4.1.1.50). Genes: speD (THITH_15835, W0DLN4)
  S-adenosyl-L-methionine + H(+) = S-adenosyl 3-(methylsulfanyl)propylamine + CO2 [RHEA:15981]

Pathway: S-adenosylmethioninamine biosynthesis (amine and polyamine biosynthesis) in Thioalkalivibrio paradoxus ARh 1.
